MapMan bin: Amino acid metabolism > biosynthesis > aspartate family > aspartate-derived amino acids > isoleucine
Species: Pisum sativum
Database: MapMan bin assignment (PLAZA 5.0)
Identifier: 4.1.2.2.8
Parent bin: Amino acid metabolism > biosynthesis > aspartate family > aspartate-derived amino acids
Child terms with annotated genes: Amino acid metabolism > biosynthesis > aspartate family > aspartate-derived amino acids > isoleucine > threonine reactive imine intermediate deaminase (RidA) (2); Amino acid metabolism > biosynthesis > aspartate family > aspartate-derived amino acids > isoleucine > methionine gamma-lyase (3); Amino acid metabolism > biosynthesis > aspartate family > aspartate-derived amino acids > isoleucine > acetolactate synthase complex (4); Amino acid metabolism > biosynthesis > aspartate family > aspartate-derived amino acids > isoleucine > ketol-acid reductoisomerase (1); Amino acid metabolism > biosynthesis > aspartate family > aspartate-derived amino acids > isoleucine > dihydroxy-acid dehydratase (1); Amino acid metabolism > biosynthesis > aspartate family > aspartate-derived amino acids > isoleucine > valine/leucine/isoleucine aminotransferase (3)

Amino acid metabolism > biosynthesis > aspartate family > aspartate-derived amino acids > isoleucine > threonine reactive imine intermediate deaminase (RidA) (2):
Psat5g178840, Psat2g010880

Amino acid metabolism > biosynthesis > aspartate family > aspartate-derived amino acids > isoleucine > methionine gamma-lyase (3):
- Psat5g108800
- Psat6g052400
- Psat5g110080

Amino acid metabolism > biosynthesis > aspartate family > aspartate-derived amino acids > isoleucine > acetolactate synthase complex (4):
- Psat5g051480
- Psat7g063320
- Psat0s3906g0040
- Psat1g205600

Amino acid metabolism > biosynthesis > aspartate family > aspartate-derived amino acids > isoleucine > ketol-acid reductoisomerase (1):
Psat7g165680

Amino acid metabolism > biosynthesis > aspartate family > aspartate-derived amino acids > isoleucine > dihydroxy-acid dehydratase (1):
Psat1g182280

Amino acid metabolism > biosynthesis > aspartate family > aspartate-derived amino acids > isoleucine > valine/leucine/isoleucine aminotransferase (3):
Psat2g172600 Psat7g104760 Psat5g048560
